# Vitamin B6 metabolism - Tardibacter chloracetimidivorans
KEGG pathway sphj00750
Organism: Tardibacter chloracetimidivorans (Prokaryotes > Bacteria > Alphaproteobacteria > Tardibacter)
Projected from a reference pathway through KEGG orthologs, so not all of it need apply to this organism.
Class: Metabolism > Metabolism of cofactors and vitamins

## Pyridoxal phosphate biosynthesis, erythrose-4P => pyridoxal-P (module M00124, partly present)
Step 1: D-Erythrose 4-phosphate <=> 4-Phospho-D-erythronate. Reaction R01825. No gene is listed for this step.
Step 2: 4-Phospho-D-erythronate <=> 2-Oxo-3-hydroxy-4-phosphobutanoate. Reaction R04210. No gene is listed for this step.
Step 3: 2-Oxo-3-hydroxy-4-phosphobutanoate <=> O-Phospho-4-hydroxy-L-threonine. O-Phospho-4-hydroxy-L-threonine + 2-Oxoglutarate <=> 2-Oxo-3-hydroxy-4-phosphobutanoate + L-Glutamate (R05085, EC 2.6.1.52). Catalysed by phosphoserine aminotransferase: BSL82_00310.
Step 4: O-Phospho-4-hydroxy-L-threonine => 2-Amino-3-oxo-4-phosphonooxybutyrate. O-Phospho-4-hydroxy-L-threonine + NAD+ <=> 2-Amino-3-oxo-4-phosphonooxybutyrate + NADH + H+ (R05681, EC 1.1.1.262). Catalysed by 4-hydroxythreonine-4-phosphate dehydrogenase: BSL82_01980.
Step 5: 2-Amino-3-oxo-4-phosphonooxybutyrate => 3-Amino-2-oxopropyl phosphate. 2-Amino-3-oxo-4-phosphonooxybutyrate <=> 3-Amino-2-oxopropyl phosphate + CO2 (R07406, EC 1.1.1.262). Catalysed by 4-hydroxythreonine-4-phosphate dehydrogenase: BSL82_01980.
Step 6: 3-Amino-2-oxopropyl phosphate => Pyridoxine phosphate. Reaction R05838. No gene is listed for this step.
Step 7: Pyridoxine phosphate => Pyridoxal phosphate. Pyridoxine phosphate + Oxygen <=> Hydrogen peroxide + Pyridoxal phosphate (R00278, EC 1.4.3.5). Catalysed by pyridoxamine 5'-phosphate oxidase: BSL82_00260.

## Further reactions
O-Phospho-4-hydroxy-L-threonine => 4-Hydroxy-L-threonine. O-Phospho-4-hydroxy-L-threonine + H2O <=> 4-Hydroxy-L-threonine + Orthophosphate (R05086, EC 4.2.3.1). Catalysed by threonine synthase: BSL82_15485.
Pyridoxine <=> Pyridoxal. Pyridoxine + Oxygen <=> Pyridoxal + Hydrogen peroxide (R01711, EC 1.4.3.5). Catalysed by pyridoxamine 5'-phosphate oxidase: BSL82_00260.
Pyridoxamine phosphate => Pyridoxal phosphate. Pyridoxamine phosphate + H2O + Oxygen <=> Pyridoxal phosphate + Ammonia + Hydrogen peroxide (R00277, EC 1.4.3.5). Catalysed by pyridoxamine 5'-phosphate oxidase: BSL82_00260.
Pyridoxamine <=> Pyridoxal. Pyridoxamine + H2O + Oxygen <=> Pyridoxal + Ammonia + Hydrogen peroxide (R01710, EC 1.4.3.5). Catalysed by pyridoxamine 5'-phosphate oxidase: BSL82_00260.
